# Styrene degradation - Bacillus licheniformis ATCC 14580
KEGG pathway bli00643
Organism: Bacillus licheniformis ATCC 14580 (Prokaryotes > Bacteria > Bacilli > Bacillus)
The steps and any description are KEGG's general ones. This genome's genes are matched to them by orthology.
Class: Metabolism > Xenobiotics biodegradation and metabolism

## Reactions
Acrylamide => Acrylic acid. Acrylic acid + Ammonia <=> Acrylamide + H2O (R05551, EC 3.5.1.4). Catalysed by amidase: BL01681.
3-Vinylcatechol => 2-Hydroxy-6-oxoocta-2,4,7-trienoate. 3-Vinylcatechol + Oxygen <=> 2-Hydroxy-6-oxoocta-2,4,7-trienoate (R05404, EC 1.13.11.2). Catalysed by catechol 2,3-dioxygenase: yfiE (BL03021).
2-Phenylacetamide => Phenylacetic acid. 2-Phenylacetamide + H2O <=> Phenylacetic acid + Ammonia (R02540, EC 3.5.1.4). Catalysed by amidase: BL01681.
